Organism: Davidia involucrata
Source: MapMan bin assignment (PLAZA 5.0)

Genes assigned to this bin (3):
- Dinv42288
- Dinv23428
- Dinv36741

MapMan bin: Cellular respiration > oxidative phosphorylation > ATP synthase complex > membrane MF0 subcomplex > subunit g
Identifier: 2.4.6.1.5
Parent bin: Cellular respiration > oxidative phosphorylation > ATP synthase complex > membrane MF0 subcomplex
